A KEGG organism pathway
Organism: Megalobrama amblycephala (Wuchang bream) (Eukaryotes > Animals > Fishes > Cypriniformes)
Projected from a reference pathway through KEGG orthologs, so not all of it need apply to this organism.

Reaction sequence 1 (genes listed for only part of it):
Step 1: UDP-glucose <=> UDP-glucuronate. UDP-glucose + H2O + 2 NAD+ <=> UDP-glucuronate + 2 NADH + 2 H+ (R00286, EC 1.1.1.22). Catalysed by UDPglucose 6-dehydrogenase: ugdh (125272658).
Step 2: UDP-glucuronate <=> beta-D-Glucuronoside. UDP-glucuronate + ROH <=> UDP + beta-D-Glucuronoside (R01383, EC 2.4.1.17). Catalysed by glucuronosyltransferase: ugt5a1 (125247142), 125247143, ugt5a2 (125247144), 125247146, 125247148, 125247607, ugt5f1 (125253729), 125254295, 125254340, 125254403, 125256688, 125257038, 125257128, 125257129, 125257180, 125257632, 125258891, ugt5g2 (125259908), ugt5d1 (125260486), 125267280, 125267281, 125267282, 125267641, ugt2a5 (125267643), 125270030, 125270713, 125272735, 125272736, 125272737, 125272738, 125272739, 125272740, ugt5g1 (125273362), ugt5e1 (125280654).
Step 3: beta-D-Glucuronoside => D-Glucuronate. H2O + beta-D-Glucuronoside <=> D-Glucuronate + Alcohol (R01478, EC 3.2.1.31). Catalysed by beta-glucuronidase: gusb (125266287); klotho: kl (125262724).
Step 4: D-Glucuronate <=> L-Gulonate. L-Gulonate + NADP+ <=> D-Glucuronate + NADPH + H+ (R01481, EC 1.1.1.2). Catalysed by alcohol dehydrogenase (NADP+): akr1a1a (125267028), akr1a1b (125274007).
Step 5: L-Gulonate <=> 3-Dehydro-L-gulonate. L-Gulonate + NAD+ <=> 3-Dehydro-L-gulonate + NADH + H+ (R02640, EC 1.1.1.45). Catalysed by L-gulonate 3-dehydrogenase: cryl1 (125270524).
Step 6: 3-Dehydro-L-gulonate <=> L-Xylulose. Reaction R01905. No gene is listed for this step.
Step 7: L-Xylulose <=> Xylitol. Xylitol + NADP+ <=> L-Xylulose + NADPH + H+ (R01904, EC 1.1.1.10). Catalysed by L-xylulose reductase: dcxr (125255024).
Step 8: Xylitol <=> D-Xylulose. Xylitol + NAD+ <=> D-Xylulose + NADH + H+ (R01896, EC 1.1.1.14). Catalysed by L-iditol 2-dehydrogenase: sord (125264728).
Step 9: D-Xylulose <=> D-Xylulose 5-phosphate. ATP + D-Xylulose <=> ADP + D-Xylulose 5-phosphate (R01639, EC 2.7.1.17). Catalysed by xylulokinase: xylb (125258005).

Further reactions:
* D-Glucose 1-phosphate => UDP-glucose. UTP + D-Glucose 1-phosphate <=> Diphosphate + UDP-glucose (R00289, EC 2.7.7.9). Catalysed by UTP--glucose-1-phosphate uridylyltransferase: ugp2b (125268776), ugp2a (125271913).
* D-Glucuronate <=> D-Glucuronate 1-phosphate. ATP + D-Glucuronate <=> ADP + D-Glucuronate 1-phosphate (R01476, EC 2.7.1.43). Catalysed by glucuronokinase: 125248984.
* Xylitol <=> D-Xylose. Xylitol + NADP+ <=> D-Xylose + NADPH + H+ (R01431, EC 1.1.1.21). Catalysed by aldehyde reductase: akr1b1.2 (125244715).
* D-Xylose => D-Xylonolactone. D-Xylose + NADP+ <=> D-Xylonolactone + NADPH + H+ (R01430, EC 1.1.1.179). Catalysed by dihydrodiol dehydrogenase / D-xylose 1-dehydrogenase (NADP): dhdh.1 (125254692), dhdh.2 (125254746).
* D-Ribulose 5-phosphate <=> D-Xylulose 5-phosphate (R01529, EC 5.1.3.1). Catalysed by ribulose-phosphate 3-epimerase: rpe (125270433).
* D-Ribulose <=> D-Ribulose 5-phosphate. ATP + D-Ribulose <=> ADP + D-Ribulose 5-phosphate (R01526, EC 2.7.1.47). Catalysed by D-ribulokinase: 125250034, fggy (125250803).
* L-Arabitol <=> L-Arabinose. L-Arabitol + NAD+ <=> L-Arabinose + NADH + H+ (R01758, EC 1.1.1.21). Catalysed by aldehyde reductase: akr1b1.2.
* L-Arabitol <=> L-Arabinose. L-Arabitol + NADP+ <=> L-Arabinose + NADPH + H+ (R01759, EC 1.1.1.21). Catalysed by aldehyde reductase: akr1b1.2.
* D-Ribitol 5-phosphate <=> CDP-ribitol. CTP + D-Ribitol 5-phosphate <=> Diphosphate + CDP-ribitol (R02921, EC 2.7.7.40). Catalysed by D-ribitol-5-phosphate cytidylyltransferase: crppa (125248966).

Name of this pathway: Pentose and glucuronate interconversions - Megalobrama amblycephala (Wuchang bream)
KEGG pathway mamb00040
Class: Metabolism > Carbohydrate metabolism

Modules complete in this genome:
* Glucuronate pathway (uronate pathway) (M00014)
